Citrate cycle (TCA cycle) - Streptomyces fungicidicus
KEGG pathway sfug00020
Organism: Streptomyces fungicidicus (Prokaryotes > Bacteria > Actinomycetota > Streptomyces)
Derived from the reference map by orthology, which does not show that the pathway is active here.
Class: Metabolism > Carbohydrate metabolism

The citrate cycle (TCA cycle, Krebs cycle) is an important aerobic pathway for the final steps of the oxidation of carbohydrates and fatty acids. The cycle starts with acetyl-CoA, the activated form of acetate, derived from glycolysis and pyruvate oxidation for carbohydrates and from beta oxidation of fatty acids. The two-carbon acetyl group in acetyl-CoA is transferred to the four-carbon compound of oxaloacetate to form the six-carbon compound of citrate. In a series of reactions two carbons in citrate are oxidized to CO2 and the reaction pathway supplies NADH for use in the oxidative phosphorylation and other metabolic processes. The pathway also supplies important precursor metabolites including 2-oxoglutarate. At the end of the cycle the remaining four-carbon part is transformed back to oxaloacetate. According to the genome sequence data, many organisms seem to lack genes for the full cycle, but contain genes for specific segments.

Citrate cycle (TCA cycle, Krebs cycle) (module M00009, complete in this genome):
Step 1: Acetyl-CoA + Oxaloacetate <=> Citrate. Citrate + CoA <=> Acetyl-CoA + H2O + Oxaloacetate (R00351, EC 2.3.3.1). Catalysed by citrate synthase: CNQ36_12410, CNQ36_15200.
Step 2: Citrate <=> Isocitrate. Citrate <=> cis-Aconitate + H2O (R01325, EC 4.2.1.3). Catalysed by aconitate hydratase: acnA (CNQ36_25395). Then: Isocitrate <=> cis-Aconitate + H2O (R01900, EC 4.2.1.3). Catalysed by aconitate hydratase: acnA. Alternatively: Citrate <=> Isocitrate (R01324, EC 4.2.1.3). Catalysed by aconitate hydratase: acnA.
Step 3: Isocitrate => 2-Oxoglutarate. Isocitrate + NADP+ <=> Oxalosuccinate + NADPH + H+ (R01899, EC 1.1.1.42). Catalysed by isocitrate dehydrogenase: CNQ36_03675. Then: Oxalosuccinate <=> 2-Oxoglutarate + CO2 (R00268, EC 1.1.1.42). Catalysed by isocitrate dehydrogenase: CNQ36_03675. Alternatively: Isocitrate + NADP+ <=> 2-Oxoglutarate + CO2 + NADPH + H+ (R00267, EC 1.1.1.42). Catalysed by isocitrate dehydrogenase: CNQ36_03675.
Step 4: 2-Oxoglutarate + Enzyme N6-(lipoyl)lysine => [Dihydrolipoyllysine-residue succinyltransferase] S-succinyldihydrolipoyllysine. 2-Oxoglutarate + Thiamin diphosphate <=> 3-Carboxy-1-hydroxypropyl-ThPP + CO2 (R00621, EC 1.2.4.2). Catalysed by multifunctional 2-oxoglutarate metabolism enzyme: CNQ36_23935. Then: 3-Carboxy-1-hydroxypropyl-ThPP + Enzyme N6-(lipoyl)lysine <=> [Dihydrolipoyllysine-residue succinyltransferase] S-succinyldihydrolipoyllysine + Thiamin diphosphate (R03316, EC 1.2.4.2). Catalysed by multifunctional 2-oxoglutarate metabolism enzyme: CNQ36_23935. Alternatively: 2-Oxoglutarate + Enzyme N6-(lipoyl)lysine <=> [Dihydrolipoyllysine-residue succinyltransferase] S-succinyldihydrolipoyllysine + CO2 (R01700, EC 1.2.4.2). Catalysed by multifunctional 2-oxoglutarate metabolism enzyme: CNQ36_23935.
Step 5: [Dihydrolipoyllysine-residue succinyltransferase] S-succinyldihydrolipoyllysine <=> Succinyl-CoA + Enzyme N6-(dihydrolipoyl)lysine. Succinyl-CoA + Enzyme N6-(dihydrolipoyl)lysine <=> CoA + [Dihydrolipoyllysine-residue succinyltransferase] S-succinyldihydrolipoyllysine (R02570, EC 2.3.1.61). Catalysed by multifunctional 2-oxoglutarate metabolism enzyme: CNQ36_23935.
Step 6: Enzyme N6-(dihydrolipoyl)lysine <=> Enzyme N6-(lipoyl)lysine. Enzyme N6-(dihydrolipoyl)lysine + NAD+ <=> Enzyme N6-(lipoyl)lysine + NADH + H+ (R07618, EC 1.8.1.4). Catalysed by dihydrolipoyl dehydrogenase: lpdA (CNQ36_09725).
* Alternative to steps 4-5: 2-Oxoglutarate <=> Succinyl-CoA. 2 Reduced ferredoxin + Succinyl-CoA + CO2 + 2 H+ <=> 2 Oxidized ferredoxin + 2-Oxoglutarate + CoA (R01197, EC 1.2.7.11, 1.2.7.3). Catalysed by 2-oxoglutarate/2-oxoacid ferredoxin oxidoreductase subunit alpha: CNQ36_20665, CNQ36_29730; 2-oxoglutarate/2-oxoacid ferredoxin oxidoreductase subunit beta: CNQ36_20660, CNQ36_29725.
Step 7: Succinyl-CoA <=> Succinate. ATP + Succinate + CoA <=> ADP + Orthophosphate + Succinyl-CoA (R00405, EC 6.2.1.5). Catalysed by succinyl-CoA synthetase alpha subunit: CNQ36_30185, CNQ36_21680, CNQ36_27665; succinyl-CoA synthetase beta subunit: CNQ36_30180, CNQ36_21675, CNQ36_27660.
Step 8: Succinate <=> Fumarate. Quinone + Succinate <=> Hydroquinone + Fumarate (R02164, EC 1.3.5.1). Catalysed by succinate dehydrogenase flavoprotein subunit: sdhA (CNQ36_03200), CNQ36_21875, CNQ36_23110; succinate dehydrogenase iron-sulfur subunit: CNQ36_03195, CNQ36_21870, CNQ36_23105; succinate dehydrogenase cytochrome b subunit: CNQ36_03205, sdhC (CNQ36_21885); succinate dehydrogenase membrane anchor subunit: CNQ36_21880.
Step 9: Fumarate <=> (S)-Malate. (S)-Malate <=> Fumarate + H2O (R01082, EC 4.2.1.2). Catalysed by fumarate hydratase, class I: CNQ36_22935; fumarate hydratase, class II: aspA (CNQ36_22890).
Step 10: (S)-Malate <=> Oxaloacetate. (S)-Malate + NAD+ <=> Oxaloacetate + NADH + H+ (R00342, EC 1.1.1.37). Catalysed by malate dehydrogenase: CNQ36_21735.

Pyruvate oxidation, pyruvate => acetyl-CoA (module M00307, complete in this genome):
Step 1: Pyruvate + Thiamin diphosphate => 2-(alpha-Hydroxyethyl)thiamine diphosphate. Pyruvate + Thiamin diphosphate <=> 2-(alpha-Hydroxyethyl)thiamine diphosphate + CO2 (R00014, EC 1.2.4.1). Catalysed by pyruvate dehydrogenase E1 component subunit alpha: pdhA (CNQ36_31545); pyruvate dehydrogenase E1 component subunit beta: CNQ36_31540; pyruvate dehydrogenase E1 component: aceE (CNQ36_09740), aceE (CNQ36_10800).
Step 2: 2-(alpha-Hydroxyethyl)thiamine diphosphate + Enzyme N6-(lipoyl)lysine <=> [Dihydrolipoyllysine-residue acetyltransferase] S-acetyldihydrolipoyllysine + Thiamin diphosphate (R03270, EC 1.2.4.1). Catalysed by pyruvate dehydrogenase E1 component subunit alpha: pdhA; pyruvate dehydrogenase E1 component subunit beta: CNQ36_31540; pyruvate dehydrogenase E1 component: aceE.
Step 3: [Dihydrolipoyllysine-residue acetyltransferase] S-acetyldihydrolipoyllysine <=> Acetyl-CoA + Enzyme N6-(dihydrolipoyl)lysine. Acetyl-CoA + Enzyme N6-(dihydrolipoyl)lysine <=> CoA + [Dihydrolipoyllysine-residue acetyltransferase] S-acetyldihydrolipoyllysine (R02569, EC 2.3.1.12). Catalysed by pyruvate dehydrogenase E2 component (dihydrolipoyllysine-residue acetyltransferase): CNQ36_31535, sucB (CNQ36_09730).
* Alternative to steps 1-3: Pyruvate => Acetyl-CoA. Pyruvate + CoA + NAD+ <=> Acetyl-CoA + CO2 + NADH + H+ (R00209, EC 1.2.1.104). Catalysed by pyruvate dehydrogenase E1 component subunit alpha: pdhA; pyruvate dehydrogenase E1 component subunit beta: CNQ36_31540; pyruvate dehydrogenase E1 component: aceE; dihydrolipoyl dehydrogenase: lpdA; pyruvate dehydrogenase E2 component (dihydrolipoyllysine-residue acetyltransferase): CNQ36_31535, sucB. Alternatively: 2 Reduced ferredoxin + Acetyl-CoA + CO2 + 2 H+ <=> 2 Oxidized ferredoxin + Pyruvate + CoA (R01196, EC 1.2.7.11). Catalysed by 2-oxoglutarate/2-oxoacid ferredoxin oxidoreductase subunit alpha: CNQ36_20665, CNQ36_29730; 2-oxoglutarate/2-oxoacid ferredoxin oxidoreductase subunit beta: CNQ36_20660, CNQ36_29725.
Step 4: Enzyme N6-(dihydrolipoyl)lysine <=> Enzyme N6-(lipoyl)lysine. Reaction R07618 (lpdA), as in step 6 of module M00009.

Further reactions:
* Oxaloacetate => Phosphoenolpyruvate. GTP + Oxaloacetate <=> GDP + Phosphoenolpyruvate + CO2 (R00431, EC 4.1.1.32). Catalysed by phosphoenolpyruvate carboxykinase (GTP): CNQ36_22430.
* Oxaloacetate => Phosphoenolpyruvate. ITP + Oxaloacetate <=> IDP + Phosphoenolpyruvate + CO2 (R00726, EC 4.1.1.32). Catalysed by phosphoenolpyruvate carboxykinase (GTP): CNQ36_22430.
* Pyruvate => Oxaloacetate. ATP + Pyruvate + HCO3- <=> ADP + Orthophosphate + Oxaloacetate (R00344, EC 6.4.1.1). Catalysed by pyruvate carboxylase: CNQ36_02025.

Compounds on the reference map, across all species:
Pyruvate; Acetyl-CoA; 2-Oxoglutarate; Oxaloacetate; Succinate; Thiamin diphosphate; Phosphoenolpyruvate; Succinyl-CoA; Fumarate; (S)-Malate; Citrate; Isocitrate; cis-Aconitate; 2-(alpha-Hydroxyethyl)thiamine diphosphate; Oxalosuccinate; 3-Carboxy-1-hydroxypropyl-ThPP; Enzyme N6-(lipoyl)lysine; Enzyme N6-(dihydrolipoyl)lysine; [Dihydrolipoyllysine-residue succinyltransferase] S-succinyldihydrolipoyllysine; [Dihydrolipoyllysine-residue acetyltransferase] S-acetyldihydrolipoyllysine

Modules complete in this genome:
* Citrate cycle, first carbon oxidation, oxaloacetate => 2-oxoglutarate (M00010)
* Citrate cycle, second carbon oxidation, 2-oxoglutarate => oxaloacetate (M00011)
* Gluconeogenesis, oxaloacetate => fructose-6P (M00003)
* Citrate cycle (TCA cycle, Krebs cycle) (M00009)
* Pyruvate oxidation, pyruvate => acetyl-CoA (M00307)

Related pathways:
* Glycolysis / Gluconeogenesis; Ascorbate and aldarate metabolism; Fatty acid biosynthesis; Fatty acid degradation; Oxidative phosphorylation; Arginine biosynthesis; Alanine, aspartate and glutamate metabolism; Valine, leucine and isoleucine degradation; Tyrosine metabolism; D-Amino acid metabolism; Glyoxylate and dicarboxylate metabolism
